A KEGG organism pathway
Organism: Lacticaseibacillus rhamnosus GG (Prokaryotes > Bacteria > Bacilli > Lacticaseibacillus)
Genes are placed on KEGG's reference pathway by orthology. The organism may not use every step.

Reactions:
  L-Methionine => S-Adenosyl-L-methionine. Orthophosphate + Diphosphate + S-Adenosyl-L-methionine <=> ATP + L-Methionine + H2O (R00177, EC 2.5.1.6). Catalysed by S-adenosylmethionine synthetase: metK (LGG_00842).
  cis-beta-D-Glucosyl-2-hydroxycinnamate => cis-2-Hydroxycinnamate. cis-beta-D-Glucosyl-2-hydroxycinnamate + H2O <=> cis-2-Hydroxycinnamate + D-Glucose (R04998, EC 3.2.1.21). Catalysed by beta-glucosidase: bglX (LGG_00685); beta-glucosidase: lacG1 (LGG_00650).

This pathway is Biosynthesis of various plant secondary metabolites - Lacticaseibacillus rhamnosus GG.
KEGG pathway lrh00999
Class: Metabolism > Biosynthesis of other secondary metabolites
